Organism: Spirodela polyrhiza
Source: MapMan bin assignment (PLAZA 5.0)

Genes assigned to this bin (6):
Spipo21G0010400, Spipo0G0137200, Spipo26G0006000, Spipo0G0107100, Spipo0G0144000, Spipo5G0073800

MapMan bin: Phytohormone action > auxin > biosynthesis > indole-3-pyruvic acid (IPyA) pathway > flavin-dependent monooxygenase (YUCCA)
Identifier: 11.2.1.1.2
Parent bin: Phytohormone action > auxin > biosynthesis > indole-3-pyruvic acid (IPyA) pathway
